Protein biosynthesis > aminoacyl-tRNA synthetase activities > lysine-tRNA ligase
Daucus carota, MapMan bin assignment (PLAZA 5.0)

Identifier: 17.2.13
Parent bin: Protein biosynthesis > aminoacyl-tRNA synthetase activities

Genes assigned to this bin (5):
DCAR_006307, DCAR_013137, DCAR_017981, DCAR_017983, DCAR_032192
